MapMan bin: RNA processing > pre-mRNA splicing > spliceosome-associated non-snRNP MOS4-associated complex (MAC) > associated components > component CRN/MAC10
Species: Amborella trichopoda
Database: MapMan bin assignment (PLAZA 5.0)
Identifier: 16.2.5.2.6
Parent bin: RNA processing > pre-mRNA splicing > spliceosome-associated non-snRNP MOS4-associated complex (MAC) > associated components

Genes assigned to this bin (1):
- ATR0559G071
